Isopentenyl diphosphate biosynthesis via DXP pathway in Streptomyces mangrovisoli

Class: Isoprenoid biosynthesis. Proteins placed by automatic annotation (unreviewed entries).

Sub-pathway: isopentenyl diphosphate from 1-deoxy-D-xylulose 5-phosphate
Step 1 of 6: 1-deoxy-D-xylulose-5-phosphate reductoisomerase (EC 1.1.1.267). Genes: dxr (WN71_034655, A0A1J4NLT5)
  2-C-methyl-D-erythritol 4-phosphate + NADP(+) = 1-deoxy-D-xylulose 5-phosphate + NADPH + H(+) [RHEA:13717]
Step 2 of 6: 2-C-methyl-D-erythritol 4-phosphate cytidylyltransferase (EC 2.7.7.60). Genes: ispD (WN71_033635, A0A1J4NMN9), ispD (WN71_002905, A0A1J4P7I1)
  2-C-methyl-D-erythritol 4-phosphate + CTP + H(+) = 4-CDP-2-C-methyl-D-erythritol + diphosphate [RHEA:13429]
Step 3 of 6: 4-(cytidine 5'-diphospho)-2-C-methyl-D-erythritol kinase (EC 2.7.1.148). Genes: ispE (WN71_036290, A0A1J4NNW1)
  4-CDP-2-C-methyl-D-erythritol + ATP = 4-CDP-2-C-methyl-D-erythritol 2-phosphate + ADP + H(+) [RHEA:18437]
Step 4 of 6: 2-C-methyl-D-erythritol 2,4-cyclodiphosphate synthase (EC 4.6.1.12). Genes: ispF (WN71_033630, A0A1J4NMH6)
  4-CDP-2-C-methyl-D-erythritol 2-phosphate = 2-C-methyl-D-erythritol 2,4-cyclic diphosphate + CMP [RHEA:23864]
Step 5 of 6: (E)-4-hydroxy-3-methylbut-2-enyl-diphosphate synthase (flavodoxin) (EC 1.17.7.3). Genes: ispG (WN71_034645, A0A1J4NPW1), ispG (WN71_022010, A0A1J4NTE5)
  (2E)-4-hydroxy-3-methylbut-2-enyl diphosphate + oxidized [flavodoxin] + H2O + 2 H(+) = 2-C-methyl-D-erythritol 2,4-cyclic diphosphate + reduced [flavodoxin] [RHEA:43604]
Step 6 of 6: 4-hydroxy-3-methylbut-2-enyl diphosphate reductase (EC 1.17.7.4). Genes: ispH (WN71_022615, A0A1J4NVV1)
  isopentenyl diphosphate + 2 oxidized [2Fe-2S]-[ferredoxin] + H2O = (2E)-4-hydroxy-3-methylbut-2-enyl diphosphate + 2 reduced [2Fe-2S]-[ferredoxin] + 2 H(+) [RHEA:24488]
  dimethylallyl diphosphate + 2 oxidized [2Fe-2S]-[ferredoxin] + H2O = (2E)-4-hydroxy-3-methylbut-2-enyl diphosphate + 2 reduced [2Fe-2S]-[ferredoxin] + 2 H(+) [RHEA:24825]
